(R)-pantothenate biosynthesis in Pisciglobus halotolerans

Class: Cofactor biosynthesis. Proteins placed by automatic annotation (unreviewed entries).

Sub-pathway: (R)-pantoate from 3-methyl-2-oxobutanoate
Step 2 of 2: 2-dehydropantoate 2-reductase (EC 1.1.1.169). Genes: SAMN04489868_13414 (A0A1I3DCM8)
  (R)-pantoate + NADP(+) = 2-dehydropantoate + NADPH + H(+) [RHEA:16233]
